Organism: Tichowtungia aerotolerans S-5007, genome GCF_009905215.1 (Other_Bacteria); 4 of 8 orthologous groups of one pathway present.

- PdxB, 4-phosphoerythronate dehydrogenase (COG1052; EC 1.1.1.290): GT409_RS04730 (WP_160627427.1, 331 aa), GT409_RS09975 (WP_160628945.1, 314 aa)
  4-phospho-D-erythronate + NAD(+) = (R)-3-hydroxy-2-oxo-4-phosphooxybutanoate + NADH + H(+)
- pdxA, 4-hydroxy-L-threonine phosphate dehydrogenase PdxA (COG1995; EC 1.1.1.262): GT409_RS02055 (WP_160626461.1, 307 aa)
  4-(phosphooxy)-L-threonine + NAD(+) = 3-amino-2-oxopropyl phosphate + CO2 + NADH
- pdxJ, Pyridoxine 5'-phosphate synthase PdxJ (COG0854; EC 2.6.99.2): GT409_RS07050 (WP_160628329.1, 241 aa)
  3-amino-2-oxopropyl phosphate + 1-deoxy-D-xylulose 5-phosphate = pyridoxine 5'-phosphate + phosphate + 2 H2O + H(+)
- pdxH, Pyridoxine/pyridoxamine 5'-phosphate oxidase (COG0259; EC 1.4.3.5): GT409_RS00425 (WP_233231579.1, 202 aa)
  (1) pyridoxamine 5'-phosphate + O2 + H2O = pyridoxal 5'-phosphate + H2O2 + NH4(+). (2) pyridoxine 5'-phosphate + O2 = pyridoxal 5'-phosphate + H2O2
Not found in this genome: dxs (COG1154), pdxK (COG2240), SNZ1 (COG0214), SNZ2 (COG0311)

Pathway or system: Pyridoxal phosphate biosynthesis.
